# Glycolysis / Gluconeogenesis - Novosphingobium olei
KEGG pathway nol00010
Organism: Novosphingobium olei (Prokaryotes > Bacteria > Alphaproteobacteria > Novosphingobium)
The steps and any description are KEGG's general ones. This genome's genes are matched to them by orthology.
Only part of this genome's gene assignments is listed here.
Class: Metabolism > Carbohydrate metabolism

[Gluconeogenesis, oxaloacetate => fructose-6P (module M00003, complete in this genome)]
(1) Oxaloacetate => Phosphoenolpyruvate. ATP + Oxaloacetate <=> ADP + Phosphoenolpyruvate + CO2 (R00341, EC 4.1.1.49). Catalysed by phosphoenolpyruvate carboxykinase (ATP): NSDW_07320.
(2) Phosphoenolpyruvate <=> 2-Phospho-D-glycerate. 2-Phospho-D-glycerate <=> Phosphoenolpyruvate + H2O (R00658, EC 4.2.1.11). Catalysed by enolase 1/2/3: eno (NSDW_19200).
(3) 2-Phospho-D-glycerate <=> 3-Phospho-D-glycerate (R01518, EC 5.4.2.11). Catalysed by 2,3-bisphosphoglycerate-dependent phosphoglycerate mutase: gpmA (NSDW_36590).
(4) 3-Phospho-D-glycerate <=> 3-Phospho-D-glyceroyl phosphate. Reaction R01512.
(5) 3-Phospho-D-glyceroyl phosphate <=> D-Glyceraldehyde 3-phosphate. D-Glyceraldehyde 3-phosphate + Orthophosphate + NAD+ <=> 3-Phospho-D-glyceroyl phosphate + NADH + H+ (R01061, EC 1.2.1.12). Catalysed by glyceraldehyde 3-phosphate dehydrogenase (phosphorylating): gap (NSDW_12210).
(6) D-Glyceraldehyde 3-phosphate <=> Glycerone phosphate (R01015, EC 5.3.1.1). Catalysed by triosephosphate isomerase (TIM): tpiA (NSDW_17850).
(7) Glycerone phosphate + D-Glyceraldehyde 3-phosphate <=> D-Fructose 1,6-bisphosphate. Reaction R01068.
(8) D-Fructose 1,6-bisphosphate => D-Fructose 6-phosphate. D-Fructose 1,6-bisphosphate + H2O <=> D-Fructose 6-phosphate + Orthophosphate (R00762, EC 3.1.3.11). Catalysed by fructose-1,6-bisphosphatase II / sedoheptulose-1,7-bisphosphatase: glpX (NSDW_33950).

[Glycolysis (Embden-Meyerhof pathway), glucose => pyruvate (module M00001, complete in this genome)]
(1) alpha-D-Glucose => alpha-D-Glucose 6-phosphate. Reaction R01786 or R02189 or R09085.
(2) alpha-D-Glucose 6-phosphate <=> D-Fructose 6-phosphate (R13199, EC 5.3.1.9). Catalysed by glucose-6-phosphate isomerase: pgi (NSDW_14870).
(3) D-Fructose 6-phosphate => D-Fructose 1,6-bisphosphate. Reaction R00756 or R05805.
(4) D-Fructose 1,6-bisphosphate <=> Glycerone phosphate + D-Glyceraldehyde 3-phosphate. Reaction R01068.
(5) Glycerone phosphate <=> D-Glyceraldehyde 3-phosphate. Reaction R01015 (tpiA), as in step 6 of module M00003.
(6) D-Glyceraldehyde 3-phosphate <=> 3-Phospho-D-glyceroyl phosphate. Reaction R01061 (gap), as in step 5 of module M00003.
(7) 3-Phospho-D-glyceroyl phosphate <=> 3-Phospho-D-glycerate. Reaction R01512.
(8) 3-Phospho-D-glycerate <=> 2-Phospho-D-glycerate. Reaction R01518 (gpmA), as in step 3 of module M00003.
(9) 2-Phospho-D-glycerate <=> Phosphoenolpyruvate. Reaction R00658 (eno), as in step 2 of module M00003.
(10) Phosphoenolpyruvate => Pyruvate. ATP + Pyruvate <=> ADP + Phosphoenolpyruvate (R00200, EC 2.7.1.40). Catalysed by pyruvate kinase: pyk (NSDW_33720).

[Further reactions]
Pyruvate <=> Acetyl-CoA. 2 Reduced ferredoxin + Acetyl-CoA + CO2 + 2 H+ <=> 2 Oxidized ferredoxin + Pyruvate + CoA (R01196, EC 1.2.7.11). Catalysed by 2-oxoglutarate/2-oxoacid ferredoxin oxidoreductase subunit alpha: NSDW_14320.
Pyruvate + Thiamin diphosphate => 2-(alpha-Hydroxyethyl)thiamine diphosphate. Pyruvate + Thiamin diphosphate <=> 2-(alpha-Hydroxyethyl)thiamine diphosphate + CO2 (R00014, EC 1.2.4.1). Catalysed by pyruvate dehydrogenase E1 component subunit alpha: pdhA (NSDW_16490).
2-(alpha-Hydroxyethyl)thiamine diphosphate + Enzyme N6-(lipoyl)lysine <=> [Dihydrolipoyllysine-residue acetyltransferase] S-acetyldihydrolipoyllysine + Thiamin diphosphate (R03270, EC 1.2.4.1). Catalysed by pyruvate dehydrogenase E1 component subunit alpha: pdhA.
Enzyme N6-(dihydrolipoyl)lysine <=> Enzyme N6-(lipoyl)lysine. Enzyme N6-(dihydrolipoyl)lysine + NAD+ <=> Enzyme N6-(lipoyl)lysine + NADH + H+ (R07618, EC 1.8.1.4). Catalysed by dihydrolipoyl dehydrogenase: lpdA (NSDW_07920), lpdA (NSDW_12470).
alpha-D-Glucose 6-phosphate <=> beta-D-Glucose 6-phosphate (R02739, EC 5.3.1.9). Catalysed by glucose-6-phosphate isomerase: pgi.
alpha-D-Glucose 6-phosphate <=> beta-D-Fructose 6-phosphate (R02740, EC 5.3.1.9). Catalysed by glucose-6-phosphate isomerase: pgi.
Pyruvate <=> Phosphoenolpyruvate. ATP + Pyruvate + Orthophosphate <=> AMP + Phosphoenolpyruvate + Diphosphate (R00206, EC 2.7.9.1). Catalysed by pyruvate, orthophosphate dikinase: ppdK (NSDW_18910).
Acetate => Acetyl-CoA. ATP + Acetate + CoA <=> AMP + Diphosphate + Acetyl-CoA (R00235, EC 6.2.1.1). Catalysed by acetyl-CoA synthetase: acs (NSDW_30410).
Acetaldehyde <=> Acetate. Acetaldehyde + NADP+ + H2O <=> Acetate + NADPH + H+ (R00711, EC 1.2.1.-). Catalysed by aldehyde dehydrogenase: NSDW_34090.
Ethanol <=> Acetaldehyde. Ethanol + NAD+ <=> Acetaldehyde + NADH + H+ (R00754, EC 1.1.1.1). Catalysed by S-(hydroxymethyl)glutathione dehydrogenase / alcohol dehydrogenase: NSDW_15340.

[Modules complete in this genome]
Glycolysis, core module involving three-carbon compounds (M00002)
Gluconeogenesis, oxaloacetate => fructose-6P (M00003)
Glycolysis (Embden-Meyerhof pathway), glucose => pyruvate (M00001)
